Pyruvate metabolism in Micrococcus terreus CGMCC 1 7054
Subsystem of EMBL GEMs Micrococcus terreus CGMCC 1 7054, a genome-scale metabolic model of Micrococcus terreus CGMCC 1 7054. It holds 9 reactions and 11 genes.
The model file names no subsystems; reactions are grouped by the subsystem or pathway that their identifiers have in BiGG, VMH, KEGG or MetaCyc, so a group may be only a fragment of its pathway.

- Acetate + ATP <=> Acetyl phosphate + ADP in the cytosol. Acetate kinase (EC 2.7.2.15), encoded by WP_091698660.1.
- Acetyl-CoA + Phosphate <=> Acetyl phosphate + CoA in the cytosol. Phosphotransacetylase (EC 2.3.1.8), encoded by WP_091698657.1.
- Acetate + ATP + CoA => Acetyl-CoA + AMP + Diphosphate in the cytosol. Acetyl-CoA synthetase (EC 6.2.1.1), encoded by WP_091695113.1 or WP_091695956.1 or WP_091696365.1.
- Acetol + H+ + NADPH => (S)-Propane-1,2-diol + NADP+ in the cytosol. Aldose reductase (acetol), no gene assigned.
- FAD + L-Malate => FADH2 + Oxaloacetate in the cytosol. (S)-Malate:(acceptor) oxidoreductase (EC 1.1.5.4), encoded by WP_091694571.1.
- CoA + H+ + Pyruvate + Flavodoxin (oxidized) - obsolete => Acetyl-CoA + CO2 + Flavodoxin (reduced) - obsolete in the cytosol. Pyruvate flavodoxin oxidoreductase (EC 1.2.7.-, 1.2.7.1), encoded by WP_091696862.1 and WP_091697392.1.
- H+ + Pyruvate => Acetaldehyde + CO2 in the cytosol. Pyruvate decarboxylase (EC 4.1.1.1), encoded by WP_091698515.1.
- Acetaldehyde + H+ + NADH => Ethanol + NAD+ in the cytosol. Alcohol dehydrogenase  reverse rxn  acetaldehyde   ethanol (EC 1.1.1.71), encoded by WP_091698339.1.
- Ethanol + NAD+ <=> Acetaldehyde + H+ + NADH in the cytosol. Alcohol dehydrogenase (ethanol) (EC 1.1.1.71), encoded by WP_091697414.1 or WP_091698339.1 or WP_091698515.1.